# Phytohormones > cytokinin > perception and signal transduction > CKI1 signalling pathway activator

Organism: Arabidopsis thaliana
Source: MapMan bin assignment (Mercator4 X4, Ensembl Plants 39)

Genes assigned to this bin (1):
- CKI1

Identifier: 11.4.2.3
Parent bin: Phytohormones > cytokinin > perception and signal transduction
